# Pyruvate metabolism - Suicoccus acidiformans
KEGG pathway abae00620
Organism: Suicoccus acidiformans (Prokaryotes > Bacteria > Bacilli > Suicoccus)
The steps and any description are KEGG's general ones. This genome's genes are matched to them by orthology.
Class: Metabolism > Carbohydrate metabolism

Pyruvate oxidation, pyruvate => acetyl-CoA (module M00307, complete in this genome):
(1) Pyruvate + Thiamin diphosphate => 2-(alpha-Hydroxyethyl)thiamine diphosphate. Pyruvate + Thiamin diphosphate <=> 2-(alpha-Hydroxyethyl)thiamine diphosphate + CO2 (R00014, EC 1.2.4.1). Catalysed by pyruvate dehydrogenase E1 component subunit alpha: pdhA (CL176_03705); pyruvate dehydrogenase E1 component subunit beta: CL176_03710.
(2) 2-(alpha-Hydroxyethyl)thiamine diphosphate + Enzyme N6-(lipoyl)lysine <=> [Dihydrolipoyllysine-residue acetyltransferase] S-acetyldihydrolipoyllysine + Thiamin diphosphate (R03270, EC 1.2.4.1). Catalysed by pyruvate dehydrogenase E1 component subunit alpha: pdhA; pyruvate dehydrogenase E1 component subunit beta: CL176_03710.
(3) [Dihydrolipoyllysine-residue acetyltransferase] S-acetyldihydrolipoyllysine <=> Acetyl-CoA + Enzyme N6-(dihydrolipoyl)lysine. Acetyl-CoA + Enzyme N6-(dihydrolipoyl)lysine <=> CoA + [Dihydrolipoyllysine-residue acetyltransferase] S-acetyldihydrolipoyllysine (R02569, EC 2.3.1.12). Catalysed by pyruvate dehydrogenase E2 component (dihydrolipoyllysine-residue acetyltransferase): CL176_04940, CL176_03715.
  Alternative to steps 1-3: Pyruvate => Acetyl-CoA. Pyruvate + CoA + NAD+ <=> Acetyl-CoA + CO2 + NADH + H+ (R00209, EC 1.2.1.104). Catalysed by pyruvate dehydrogenase E1 component subunit alpha: pdhA; pyruvate dehydrogenase E1 component subunit beta: CL176_03710; dihydrolipoyl dehydrogenase: lpdA (CL176_03720), lpdA (CL176_04925); pyruvate dehydrogenase E2 component (dihydrolipoyllysine-residue acetyltransferase): CL176_04940, CL176_03715.
(4) Enzyme N6-(dihydrolipoyl)lysine <=> Enzyme N6-(lipoyl)lysine. Enzyme N6-(dihydrolipoyl)lysine + NAD+ <=> Enzyme N6-(lipoyl)lysine + NADH + H+ (R07618, EC 1.8.1.4). Catalysed by dihydrolipoyl dehydrogenase: lpdA.

Phosphate acetyltransferase-acetate kinase pathway, acetyl-CoA => acetate (module M00579, complete in this genome):
(1) Acetyl-CoA <=> Acetyl phosphate. Acetyl-CoA + Orthophosphate <=> CoA + Acetyl phosphate (R00230, EC 2.3.1.8). Catalysed by phosphate acetyltransferase: pta (CL176_08780), pta (CL176_10815).
(2) Acetyl phosphate <=> Acetate. ATP + Acetate <=> ADP + Acetyl phosphate (R00315, EC 2.7.2.1). Catalysed by acetate kinase: CL176_04885.

Further reactions:
  Phosphoenolpyruvate => Pyruvate. ATP + Pyruvate <=> ADP + Phosphoenolpyruvate (R00200, EC 2.7.1.40). Catalysed by pyruvate kinase: pyk (CL176_07520), CL176_08565.
  Pyruvate => Acetyl phosphate. Pyruvate + Orthophosphate + Oxygen <=> Acetyl phosphate + Hydrogen peroxide + CO2 (R00207, EC 1.2.3.3). Catalysed by pyruvate oxidase: spxB (CL176_03495).
  Acetyl phosphate => Acetate. Acetyl phosphate + H2O <=> Acetate + Orthophosphate (R00317, EC 3.6.1.7). Catalysed by acylphosphatase: CL176_07655.
  Acetyl-CoA + Formate <=> Pyruvate. Acetyl-CoA + Formate <=> CoA + Pyruvate (R00212, EC 2.3.1.54). Catalysed by formate C-acetyltransferase: CL176_00480.
  Acetyl-CoA => Acetoacetyl-CoA. 2 Acetyl-CoA <=> CoA + Acetoacetyl-CoA (R00238, EC 2.3.1.9). Catalysed by acetyl-CoA C-acetyltransferase: CL176_01775.
  Pyruvate => Oxaloacetate. ATP + Pyruvate + HCO3- <=> ADP + Orthophosphate + Oxaloacetate (R00344, EC 6.4.1.1). Catalysed by pyruvate carboxylase: CL176_05870.
  Acetyl-CoA => Malonyl-CoA. ATP + Acetyl-CoA + HCO3- <=> ADP + Orthophosphate + Malonyl-CoA (R00742, EC 6.4.1.2). Catalysed by acetyl-CoA carboxylase, biotin carboxylase subunit: accC (CL176_03690); acetyl-CoA carboxylase carboxyl transferase subunit alpha: CL176_03700; acetyl-CoA carboxylase carboxyl transferase subunit beta: CL176_03695; acetyl-CoA carboxylase biotin carboxyl carrier protein: accB (CL176_03680).
  Acetyl-CoA => alpha-Isopropylmalate. alpha-Isopropylmalate + CoA <=> Acetyl-CoA + 3-Methyl-2-oxobutanoic acid + H2O (R01213, EC 2.3.3.13). Catalysed by 2-isopropylmalate synthase: CL176_10930.
  (R)-Lactate <=> Pyruvate. (R)-Lactate + NAD+ <=> Pyruvate + NADH + H+ (R00704, EC 1.1.1.28). Catalysed by D-lactate dehydrogenase: CL176_11700.
  Phosphoenolpyruvate => Pyruvate. Nucleoside triphosphate + Pyruvate <=> NDP + Phosphoenolpyruvate (R02320, EC 2.7.1.40). Catalysed by pyruvate kinase: pyk, CL176_08565.
  (S)-Lactate <=> Pyruvate. (S)-Lactate + NAD+ <=> Pyruvate + NADH + H+ (R00703, EC 1.1.1.27). Catalysed by L-lactate dehydrogenase: CL176_10900, CL176_00310.
  Acetaldehyde <=> Acetyl-CoA. Acetaldehyde + CoA + NAD+ <=> Acetyl-CoA + NADH + H+ (R00228, EC 1.2.1.10). Catalysed by acetaldehyde dehydrogenase (acetylating): CL176_08825; acetaldehyde dehydrogenase / alcohol dehydrogenase: CL176_05815.
  Acetaldehyde <=> Acetate. Acetaldehyde + NAD+ + H2O <=> Acetate + NADH + H+ (R00710, EC 1.2.1.3). Catalysed by aldehyde dehydrogenase (NAD+): CL176_06815, CL176_04805.
  Ethanol <=> Acetaldehyde. Ethanol + NAD+ <=> Acetaldehyde + NADH + H+ (R00754, EC 1.1.1.1). Catalysed by acetaldehyde dehydrogenase / alcohol dehydrogenase: CL176_05815.
  (R)-S-Lactoylglutathione => (R)-Lactate. (R)-S-Lactoylglutathione + H2O <=> Glutathione + (R)-Lactate (R01736, EC 3.1.2.6). Catalysed by hydroxyacylglutathione hydrolase: gloB (CL176_02980), CL176_00655.
  (R)-S-Lactoylglutathione <=> Methylglyoxal. (R)-S-Lactoylglutathione <=> Glutathione + Methylglyoxal (R02530, EC 4.4.1.5). Catalysed by lactoylglutathione lyase: CL176_01420, CL176_04575, CL176_08405.

Modules complete in this genome:
  Phosphate acetyltransferase-acetate kinase pathway, acetyl-CoA => acetate (M00579)
  Pyruvate oxidation, pyruvate => acetyl-CoA (M00307)
